Phospholipid metabolism in Rubidibacter lacunae KORDI 51-2

Class: Lipid metabolism. Proteins placed by automatic annotation (unreviewed entries).

Member: acyl phosphate:glycerol-3-phosphate acyltransferase (EC 2.3.1.275). Genes: plsY (KR51_00001500, U5DF29)
  an acyl phosphate + sn-glycerol 3-phosphate = a 1-acyl-sn-glycero-3-phosphate + phosphate [RHEA:34075]
Member: phosphate acyltransferase (EC 2.3.1.274). Genes: plsX (KR51_00032130, U5DF88)
  a fatty acyl-[ACP] + phosphate = an acyl phosphate + holo-[ACP] [RHEA:42292]
